Organism: Setaria italica. Proteins placed by automatic annotation (unreviewed entries).

Sub-pathway: GMP from XMP (L-Gln route)
Step 1 of 1: GMP synthase (glutamine-hydrolyzing) (EC 6.3.5.2). Genes: LOC101773563 (K3YH02)
  XMP + L-glutamine + ATP + H2O = GMP + L-glutamate + AMP + diphosphate + 2 H(+) [RHEA:11680]

Pathway: GMP biosynthesis (purine metabolism) in Setaria italica.
